# Protein homeostasis > ubiquitin-proteasome system > N-degron pathways > Ac/N-degron pathway > Doa10 E3 ubiquitin ligase complex

Organism: Eragrostis curvula
Source: MapMan bin assignment (PLAZA 5.0)

Protein homeostasis > ubiquitin-proteasome system > N-degron pathways > Ac/N-degron pathway > Doa10 E3 ubiquitin ligase complex > E3 ubiquitin ligase component Doa10 (2):
EJB05_41666, EJB05_10362

Protein homeostasis > ubiquitin-proteasome system > N-degron pathways > Ac/N-degron pathway > Doa10 E3 ubiquitin ligase complex > E2 ubiquitin-conjugating component Ubc32 (1):
EJB05_06910

Protein homeostasis > ubiquitin-proteasome system > N-degron pathways > Ac/N-degron pathway > Doa10 E3 ubiquitin ligase complex > E2 ubiquitin-conjugating component Ubc33/34 (1):
EJB05_45872

Identifier: 19.2.1.1.1
Parent bin: Protein homeostasis > ubiquitin-proteasome system > N-degron pathways > Ac/N-degron pathway
Child terms with annotated genes: Protein homeostasis > ubiquitin-proteasome system > N-degron pathways > Ac/N-degron pathway > Doa10 E3 ubiquitin ligase complex > E3 ubiquitin ligase component Doa10 (2); Protein homeostasis > ubiquitin-proteasome system > N-degron pathways > Ac/N-degron pathway > Doa10 E3 ubiquitin ligase complex > E2 ubiquitin-conjugating component Ubc32 (1); Protein homeostasis > ubiquitin-proteasome system > N-degron pathways > Ac/N-degron pathway > Doa10 E3 ubiquitin ligase complex > E2 ubiquitin-conjugating component Ubc33/34 (1)
